A KEGG organism pathway
Organism: Aggregatibacter sp. oral taxon 513 (Prokaryotes > Bacteria > other Gammaproteobacteria > Aggregatibacter)
Projected from a reference pathway through KEGG orthologs, so not all of it need apply to this organism.

## Reaction sequence 1 (genes listed for only part of it)
Step 1: GTP => Formamidopyrimidine nucleoside triphosphate. GTP + H2O <=> Formamidopyrimidine nucleoside triphosphate (R00428, EC 3.5.4.16). Catalysed by GTP cyclohydrolase IA: folE (J5A60_04195).
Step 2: Formamidopyrimidine nucleoside triphosphate => 2,5-Diaminopyrimidine nucleoside triphosphate. Formamidopyrimidine nucleoside triphosphate + H2O <=> 2,5-Diaminopyrimidine nucleoside triphosphate + Formate (R05046, EC 3.5.4.16). Catalysed by GTP cyclohydrolase IA: folE.
Step 3: 2,5-Diaminopyrimidine nucleoside triphosphate <=> 2,5-Diamino-6-(5'-triphosphoryl-3',4'-trihydroxy-2'-oxopentyl)-amino-4-oxopyrimidine (R05048, EC 3.5.4.16). Catalysed by GTP cyclohydrolase IA: folE.
Step 4: 2,5-Diamino-6-(5'-triphosphoryl-3',4'-trihydroxy-2'-oxopentyl)-amino-4-oxopyrimidine => 7,8-Dihydroneopterin 3'-triphosphate. 7,8-Dihydroneopterin 3'-triphosphate + H2O <=> 2,5-Diamino-6-(5'-triphosphoryl-3',4'-trihydroxy-2'-oxopentyl)-amino-4-oxopyrimidine (R04639, EC 3.5.4.16). Catalysed by GTP cyclohydrolase IA: folE.
Step 5: 7,8-Dihydroneopterin 3'-triphosphate => Dihydroneopterin phosphate. 7,8-Dihydroneopterin 3'-triphosphate + H2O <=> Dihydroneopterin phosphate + Diphosphate (R04638, EC 3.6.1.67). Catalysed by dihydroneopterin triphosphate diphosphatase: nudB (J5A60_06595).
Step 6: Dihydroneopterin phosphate => 7,8-Dihydroneopterin. Reaction R04621. No gene is listed for this step.
Step 7: 7,8-Dihydroneopterin => 6-(Hydroxymethyl)-7,8-dihydropterin. 7,8-Dihydroneopterin <=> Glycolaldehyde + 6-(Hydroxymethyl)-7,8-dihydropterin (R03504, EC 4.1.2.25). Catalysed by 7,8-dihydroneopterin aldolase/epimerase/oxygenase: folB (J5A60_02010).
Step 8: 6-(Hydroxymethyl)-7,8-dihydropterin => 6-Hydroxymethyl-7,8-dihydropterin diphosphate. ATP + 6-(Hydroxymethyl)-7,8-dihydropterin <=> AMP + 6-Hydroxymethyl-7,8-dihydropterin diphosphate (R03503, EC 2.7.6.3). Catalysed by 2-amino-4-hydroxy-6-hydroxymethyldihydropteridine diphosphokinase: folK (J5A60_04150).
Step 9: From the product of step 7: 6-(Hydroxymethyl)-7,8-dihydropterin => Dihydropteroate. 6-(Hydroxymethyl)-7,8-dihydropterin + 4-Aminobenzoate <=> Dihydropteroate + H2O (R03066, EC 2.5.1.15). Catalysed by dihydropteroate synthase: folP (J5A60_03850).
Step 10: From the product of step 8: 6-Hydroxymethyl-7,8-dihydropterin diphosphate => Dihydropteroate. 6-Hydroxymethyl-7,8-dihydropterin diphosphate + 4-Aminobenzoate <=> Diphosphate + Dihydropteroate (R03067, EC 2.5.1.15). Catalysed by dihydropteroate synthase: folP.
Step 11: Dihydropteroate => Dihydrofolate. ATP + Dihydropteroate + L-Glutamate <=> ADP + Orthophosphate + Dihydrofolate (R02237, EC 6.3.2.12, 6.3.2.17). Catalysed by dihydrofolate synthase / folylpolyglutamate synthase: folC (J5A60_04365).
Step 12: Dihydrofolate <=> Tetrahydrofolate. Tetrahydrofolate + NAD+ <=> Dihydrofolate + NADH + H+ (R00936, EC 1.5.1.3). Catalysed by dihydrofolate reductase: folA (J5A60_01560). Alternatively: Tetrahydrofolate + NADP+ <=> Dihydrofolate + NADPH + H+ (R00939, EC 1.5.1.3). Catalysed by dihydrofolate reductase: folA.

## Reaction sequence 2
Step 1: GTP => (8S)-3',8-Cyclo-7,8-dihydroguanosine 5'-triphosphate. GTP + S-Adenosyl-L-methionine + Reduced acceptor <=> (8S)-3',8-Cyclo-7,8-dihydroguanosine 5'-triphosphate + 5'-Deoxyadenosine + L-Methionine + Acceptor (R09394, EC 4.1.99.22). Catalysed by GTP 3',8-cyclase: moaA (J5A60_04940).
Step 2: (8S)-3',8-Cyclo-7,8-dihydroguanosine 5'-triphosphate => Precursor Z. (8S)-3',8-Cyclo-7,8-dihydroguanosine 5'-triphosphate + H2O <=> Precursor Z + Diphosphate (R11372, EC 4.6.1.17). Catalysed by cyclic pyranopterin monophosphate synthase: moaC (J5A60_04935).
Step 3: Precursor Z => Molybdopterin. Precursor Z + 2 Thiocarboxy-[sulfur-carrier protein] <=> Molybdopterin + 2 Sulfur-carrier protein (R09395, EC 2.8.1.12). Catalysed by molybdopterin synthase catalytic subunit: moaE (J5A60_04925).
Step 4: Molybdopterin => Adenylated molybdopterin. ATP + Molybdopterin <=> Diphosphate + Adenylated molybdopterin (R09726, EC 2.7.7.75). Catalysed by molybdopterin adenylyltransferase: mog (J5A60_01540).
Step 5: Adenylated molybdopterin => Molybdoenzyme molybdenum cofactor. Adenylated molybdopterin + Molybdate <=> Molybdoenzyme molybdenum cofactor + AMP + H2O (R09735, EC 2.10.1.1). Catalysed by molybdopterin molybdotransferase: moeA (J5A60_04190).

## Further reactions
  GTP => 2,5-Diamino-6-(5-phospho-D-ribosylamino)pyrimidin-4(3H)-one. GTP + 4 H2O <=> Formate + 2,5-Diamino-6-(5-phospho-D-ribosylamino)pyrimidin-4(3H)-one + 2 Orthophosphate (R00425, EC 3.5.4.25). Catalysed by GTP cyclohydrolase II: ribA (J5A60_03610).
  7-Cyano-7-carbaguanine => 7-Aminomethyl-7-carbaguanine. 7-Aminomethyl-7-carbaguanine + 2 NADP+ <=> 7-Cyano-7-carbaguanine + 2 NADPH + 2 H+ (R07605, EC 1.7.1.13). Catalysed by 7-cyano-7-deazaguanine reductase: queF (J5A60_05060).
  7,8-Dihydroneopterin => 7,8-Dihydroxanthopterin. 7,8-Dihydroneopterin + Oxygen <=> 7,8-Dihydroxanthopterin + Formate + Glycolaldehyde (R11037, EC 1.13.11.81). Catalysed by 7,8-dihydroneopterin aldolase/epimerase/oxygenase: folB.
  7,8-Dihydroneopterin <=> 7,8-Dihydromonapterin (R11073, EC 5.1.99.8). Catalysed by 7,8-dihydroneopterin aldolase/epimerase/oxygenase: folB.
  Dihydrofolate <=> Folate. Dihydrofolate + NAD+ <=> Folate + NADH + H+ (R02235, EC 1.5.1.3). Catalysed by dihydrofolate reductase: folA.
  Folate => Tetrahydrofolate. Tetrahydrofolate + 2 NAD+ <=> Folate + 2 NADH + 2 H+ (R00937, EC 1.5.1.3). Catalysed by dihydrofolate reductase: folA.
  Tetrahydrofolate <=> THF-L-glutamate. ATP + Tetrahydrofolate + L-Glutamate <=> ADP + Orthophosphate + THF-L-glutamate (R00942, EC 6.3.2.17). Catalysed by dihydrofolate synthase / folylpolyglutamate synthase: folC.
  Folate => Tetrahydrofolate. Tetrahydrofolate + 2 NADP+ <=> Folate + 2 NADPH + 2 H+ (R00940, EC 1.5.1.3). Catalysed by dihydrofolate reductase: folA.
  Dihydrofolate <=> Folate. Dihydrofolate + NADP+ <=> Folate + NADPH + H+ (R02236, EC 1.5.1.3). Catalysed by dihydrofolate reductase: folA.
  7,8-Dihydrobiopterin => Tetrahydrobiopterin. Tetrahydrobiopterin + NADP+ <=> 7,8-Dihydrobiopterin + NADPH + H+ (R11765, EC 1.5.1.3). Catalysed by dihydrofolate reductase: folA.
  Molybdoenzyme molybdenum cofactor => Guanylyl molybdenum cofactor. Molybdoenzyme molybdenum cofactor + GTP <=> Guanylyl molybdenum cofactor + Diphosphate (R11581, EC 2.7.7.77). Catalysed by molybdenum cofactor guanylyltransferase: mobA (J5A60_08445).
  Chorismate => 4-Amino-4-deoxychorismate. Chorismate + L-Glutamine <=> 4-Amino-4-deoxychorismate + L-Glutamate (R01716, EC 2.6.1.85). Catalysed by para-aminobenzoate synthetase component II: J5A60_04055; para-aminobenzoate synthetase component I: J5A60_04050.
  4-Amino-4-deoxychorismate => 4-Aminobenzoate. 4-Amino-4-deoxychorismate <=> 4-Aminobenzoate + Pyruvate (R05553, EC 4.1.3.38). Catalysed by 4-amino-4-deoxychorismate lyase: J5A60_04045.
  THF-polyglutamate <=> THF-polyglutamate. ATP + THF-polyglutamate(n) + L-Glutamate <=> ADP + Orthophosphate + THF-polyglutamate(n+1) (R04241, EC 6.3.2.17). Catalysed by dihydrofolate synthase / folylpolyglutamate synthase: folC.

This pathway is Folate biosynthesis - Aggregatibacter sp. oral taxon 513.
KEGG pathway agj00790
Class: Metabolism > Metabolism of cofactors and vitamins

## Modules complete in this genome
  Tetrahydrofolate biosynthesis, GTP => THF (M00126)
  Molybdenum cofactor biosynthesis, GTP => molybdenum cofactor (M00880)
